A KEGG organism pathway
Organism: Candidatus Nanosynbacter sp. TM7-008 (Prokaryotes > Bacteria > Bacteria incertae sedis > Nanosynbacter)
The steps and any description are KEGG's general ones. This genome's genes are matched to them by orthology.
Only part of this genome's gene assignments is listed here.

Reaction sequence 1 (genes listed for only part of it)
Step 1: D-Glucose 1-phosphate => dTDP-glucose. dTTP + D-Glucose 1-phosphate <=> Diphosphate + dTDP-glucose (R02328, EC 2.7.7.24). Catalysed by glucose-1-phosphate thymidylyltransferase: rfbA (LRM48_003835).
Step 2: dTDP-glucose => dTDP-4-oxo-6-deoxy-D-glucose. dTDP-glucose <=> dTDP-4-oxo-6-deoxy-D-glucose + H2O (R06513, EC 4.2.1.46). Catalysed by dTDP-glucose 4,6-dehydratase: rfbB (LRM48_003825).
Step 3: dTDP-4-oxo-6-deoxy-D-glucose => dTDP-4-dehydro-beta-L-rhamnose. Reaction R06514.
Step 4: dTDP-4-dehydro-beta-L-rhamnose => dTDP-L-rhamnose. Reaction R02777.

The pathway described above: O-Antigen nucleotide sugar biosynthesis - Candidatus Nanosynbacter sp. TM7-008
KEGG pathway nant00541
Class: Metabolism > Glycan biosynthesis and metabolism
